N(7)-methylguanine-tRNA biosynthesis in Prevotella veroralis F0319

Class: tRNA modification. Proteins placed by automatic annotation (unreviewed entries).

Member: tRNA (guanine(46)-N(7))-methyltransferase (EC 2.1.1.33). Genes: trmB (HMPREF0973_00592, C9MLW6)
  guanosine(46) in tRNA + S-adenosyl-L-methionine = N(7)-methylguanosine(46) in tRNA + S-adenosyl-L-homocysteine [RHEA:42708]
